Organism: Formivibrio citricus. Proteins placed by automatic annotation (unreviewed entries).

Member: 6-carboxytetrahydropterin synthase (EC 4.1.2.50). Genes: SAMN05660284_02397 (A0A1I5CEZ4)
  7,8-dihydroneopterin 3'-triphosphate + H2O = 6-carboxy-5,6,7,8-tetrahydropterin + triphosphate + acetaldehyde + 2 H(+) [RHEA:27966]
Member: 7-carboxy-7-deazaguanine synthase (EC 4.3.99.3). Genes: queE (SAMN05660284_01640, A0A1I4ZHR3)
  6-carboxy-5,6,7,8-tetrahydropterin + H(+) = 7-carboxy-7-carbaguanine + NH4(+) [RHEA:27974]
Member: 7-cyano-7-deazaguanine synthase (EC 6.3.4.20). Genes: queC (SAMN05660284_01641, A0A1I4ZIF4)
  7-carboxy-7-carbaguanine + NH4(+) + 2 ATP = 7-cyano-7-carbaguanine + 2 AMP + 2 diphosphate + 2 H(+) [RHEA:27982]

Pathway: 7-cyano-7-deazaguanine biosynthesis (purine metabolism) in Formivibrio citricus.
